Clusters of the STRING functional association network
Organism: Tannerella forsythia

Mixed, incl. O-Antigen ligase, and Papain-like cysteine peptidase superfamily: BFO_0342 (Hypothetical protein); BFO_0353 (Hypothetical protein); BFO_0354 (Hypothetical protein); BFO_0355 (Hypothetical protein); BFO_0356 (Hypothetical protein); BFO_0357 (O-antigen polymerase); BFO_0358 (Hypothetical protein); BFO_0371 (Putative lipoprotein); BFO_0372 (Identified by match to protein family HMM PF07610); BFO_0373 (O-antigen polymerase); lepB_2 (Signal peptidase I); BFO_0375 (Hypothetical protein); BFO_0376 (Glycosyltransferase, group 2 family protein); BFO_0377 (Hypothetical protein); BFO_0378 (Hydrophobic domain protein); BFO_0379 (Polysaccharide biosynthesis protein); BFO_0381 (Hypothetical protein); BFO_0382 (Efflux transporter, RND family, MFP subunit); BFO_0383 (Hypothetical protein); BFO_0384 (Hypothetical protein); BFO_0385 (Hypothetical protein); BFO_0386 (Hypothetical protein); BFO_0387 (Identified by match to protein family HMM PF00873); BFO_0388 (Outer membrane efflux protein); BFO_0389 (Putative membrane protein); BFO_2042 (IgA Peptidase M64); BFO_2236 (Hypothetical protein); BFO_2245 (Hypothetical protein); BFO_2301 (Hypothetical protein); BFO_2302 (Tetratricopeptide repeat protein); BFO_2307 (F5/8 type C domain protein); BFO_3062 (O-antigen polymerase)
Mixed, incl. O-Antigen ligase, and Papain-like cysteine peptidase superfamily: BFO_0342 (Hypothetical protein); BFO_0353 (Hypothetical protein); BFO_0354 (Hypothetical protein); BFO_0355 (Hypothetical protein); BFO_0356 (Hypothetical protein); BFO_0357 (O-antigen polymerase); BFO_0358 (Hypothetical protein); BFO_0371 (Putative lipoprotein); BFO_0372 (Identified by match to protein family HMM PF07610); BFO_0373 (O-antigen polymerase); lepB_2 (Signal peptidase I); BFO_0375 (Hypothetical protein); BFO_0382 (Efflux transporter, RND family, MFP subunit); BFO_0387 (Identified by match to protein family HMM PF00873); BFO_0388 (Outer membrane efflux protein); BFO_0389 (Putative membrane protein); BFO_2042 (IgA Peptidase M64); BFO_2236 (Hypothetical protein); BFO_2245 (Hypothetical protein); BFO_2301 (Hypothetical protein); BFO_2302 (Tetratricopeptide repeat protein); BFO_2307 (F5/8 type C domain protein); BFO_3062 (O-antigen polymerase)
Mixed, incl. O-Antigen ligase, and Papain-like cysteine peptidase superfamily: BFO_0342 (Hypothetical protein); BFO_0371 (Putative lipoprotein); BFO_0372 (Identified by match to protein family HMM PF07610); BFO_0373 (O-antigen polymerase); lepB_2 (Signal peptidase I); BFO_0375 (Hypothetical protein); BFO_0382 (Efflux transporter, RND family, MFP subunit); BFO_0387 (Identified by match to protein family HMM PF00873); BFO_0388 (Outer membrane efflux protein); BFO_0389 (Putative membrane protein); BFO_2042 (IgA Peptidase M64); BFO_2236 (Hypothetical protein); BFO_2245 (Hypothetical protein); BFO_2301 (Hypothetical protein); BFO_2302 (Tetratricopeptide repeat protein); BFO_2307 (F5/8 type C domain protein); BFO_3062 (O-antigen polymerase)
Mixed, incl. O-Antigen ligase, and Papain-like cysteine peptidase superfamily: BFO_0342 (Hypothetical protein); BFO_0382 (Efflux transporter, RND family, MFP subunit); BFO_0387 (Identified by match to protein family HMM PF00873); BFO_0388 (Outer membrane efflux protein); BFO_0389 (Putative membrane protein); BFO_2236 (Hypothetical protein); BFO_2245 (Hypothetical protein); BFO_2301 (Hypothetical protein); BFO_2302 (Tetratricopeptide repeat protein); BFO_2307 (F5/8 type C domain protein); BFO_3062 (O-antigen polymerase)
Multidrug efflux transporter AcrB TolC docking domain, DN/DC subdomains, and Biotin-lipoyl like: BFO_0382 (Efflux transporter, RND family, MFP subunit); BFO_0387 (Identified by match to protein family HMM PF00873); BFO_0388 (Outer membrane efflux protein); BFO_0389 (Putative membrane protein); BFO_2245 (Hypothetical protein)
Mixed, incl. Signal peptidase, peptidase S26 , and TolB-like 6-blade propeller-like: BFO_0371 (Putative lipoprotein); BFO_0372 (Identified by match to protein family HMM PF07610); BFO_0373 (O-antigen polymerase); lepB_2 (Signal peptidase I); BFO_0375 (Hypothetical protein)
Mixed, incl. O-Antigen ligase, and Transposase, zinc-ribbon: BFO_0353 (Hypothetical protein); BFO_0354 (Hypothetical protein); BFO_0355 (Hypothetical protein); BFO_0356 (Hypothetical protein); BFO_0357 (O-antigen polymerase); BFO_0358 (Hypothetical protein)
Mixed, incl. Peptide catabolic process, and Glycosyltransferase like family 2: BFO_0376 (Glycosyltransferase, group 2 family protein); BFO_0377 (Hypothetical protein); BFO_0378 (Hydrophobic domain protein); BFO_0379 (Polysaccharide biosynthesis protein); BFO_0381 (Hypothetical protein)
Mixed, incl. Signal peptidase, peptidase S26 , and NVEALA protein: BFO_0343 (Hypothetical protein); BFO_0344 (Hypothetical protein); BFO_0345 (Hypothetical protein); BFO_0346 (Hypothetical protein); lepB_1 (Signal peptidase I); BFO_0348 (Hypothetical protein)
Mixed, incl. Natural product precursor, GG-Bacteroidales, and Domain of unknown function (DUF4934): BFO_0069 (Hypothetical protein); BFO_0070 (Ribosomal peptide natural product small molecule); BFO_0071 (Hypothetical protein); BFO_0072 (Hypothetical protein); BFO_0073 (Hypothetical protein)
Mixed, incl. Undecaprenyl-diphosphatase activity, and Efflux transmembrane transporter activity: BFO_2834 (Hypothetical protein); BFO_2837 (Hypothetical protein); BFO_2838 (Interferon-induced transmembrane protein); BFO_2839 (Putative membrane protein); BFO_2840 (Tetratricopeptide repeat protein); BFO_2843 (Hypothetical protein)
Mixed, incl. Nitroreductase, and CAAX-box protein maturation: BFO_0185 (CAAX amino terminal protease family protein); BFO_0712 (Identified by match to protein family HMM PF00881); BFO_0713 (Hypothetical protein); BFO_0735 (YcaO-like family); BFO_0736 (TonB-dependent receptor plug domain protein); BFO_0737 (Hypothetical protein); BFO_1125 (Pyruvate phosphate dikinase, PEP/pyruvate binding domain protein); BFO_1878 (Hypothetical protein); BFO_1967 (Hypothetical protein); BFO_3172 (Hypothetical protein); BFO_3173 (Hypothetical protein); BFO_3174 (Identified by match to protein family HMM PF00881); BFO_3325 (Hypothetical protein); BFO_3326 (Identified by match to protein family HMM PF00881); mdsC (Mucin-desulfating sulfatase); radA (DNA repair protein RadA); BFO_3331 (Nucleotidyltransferase domain protein); BFO_3332 (Putative toxin-antitoxin system, antitoxin component)
Mixed, incl. Aminoglycoside phosphotransferase, and Lon protease (S16) C-terminal proteolytic domain: BFO_1878 (Hypothetical protein); BFO_3325 (Hypothetical protein); BFO_3326 (Identified by match to protein family HMM PF00881); mdsC (Mucin-desulfating sulfatase); radA (DNA repair protein RadA); BFO_3331 (Nucleotidyltransferase domain protein); BFO_3332 (Putative toxin-antitoxin system, antitoxin component)
Mixed, incl. Putative TM nitroreductase, and CAAX-box protein maturation: BFO_0185 (CAAX amino terminal protease family protein); BFO_0712 (Identified by match to protein family HMM PF00881); BFO_0713 (Hypothetical protein); BFO_0735 (YcaO-like family); BFO_0736 (TonB-dependent receptor plug domain protein); BFO_0737 (Hypothetical protein)
Mixed, incl. Pyridoxine biosynthesis, and MatE: BFO_0191 (Hypothetical protein); serC (Phosphoserine transaminase); BFO_0194 (Identified by match to protein family HMM TIGR02436); BFO_0195 (D-phosphoglycerate dehydrogenase); BFO_0196 (Identified by match to protein family HMM PF06245); BFO_0199 (RNA polymerase sigma factor, sigma-70 family); BFO_0200 (Hypothetical protein); BFO_0201 (Hypothetical protein); BFO_0202 (Hypothetical protein); BFO_0441 (Peptidase, M48 family); BFO_0443 (Identified by match to protein family HMM PF01554); pdxB (4-phosphoerythronate dehydrogenase); BFO_0445 (Identified by match to protein family HMM PF04074); BFO_0447 (Hypothetical protein)
Mixed, incl. L-serine biosynthetic process, and D-isomer specific 2-hydroxyacid dehydrogenase, NAD-binding domain conserved site: BFO_0191 (Hypothetical protein); serC (Phosphoserine transaminase); BFO_0194 (Identified by match to protein family HMM TIGR02436); BFO_0195 (D-phosphoglycerate dehydrogenase); BFO_0196 (Identified by match to protein family HMM PF06245)
Mixed, incl. MatE, and Peptidase M48: BFO_0441 (Peptidase, M48 family); BFO_0443 (Identified by match to protein family HMM PF01554); pdxB (4-phosphoerythronate dehydrogenase); BFO_0445 (Identified by match to protein family HMM PF04074); BFO_0447 (Hypothetical protein)
K homology domain-like, alpha/beta, and 3-5 exonuclease activity: BFO_0119 (Pseudouridylate synthase); der (Ribosome biogenesis GTPase Der); era (Ribosome biogenesis GTPase Era); rnr (Ribonuclease R); ksgA (Dimethyladenosine transferase); BFO_3340 (3'-5' exonuclease)
Mixed, incl. Galactose metabolism, and Pentose and glucuronate interconversions: BFO_0214 (Putative rhamnulose-1-phosphate aldolase); BFO_0215 (L-rhamnose-proton symport protein (RhaT)); rhaA (L-rhamnose isomerase); BFO_0217 (Carbohydrate kinase, FGGY family protein); BFO_0300 (Putative beta-galactosidase); BFO_0450 (Putative beta-galactosidase); BFO_0783 (Putative glucose-1-phosphatase); mro_1 (Aldose 1-epimerase); BFO_0991 (Putative glucokinase); BFO_1155 (Na/Pi-cotransporter II-like protein); uxaC (Glucuronate isomerase); BFO_1158 (Hypothetical protein); BFO_1381 (Glycosyl hydrolase family 2, sugar binding domain protein); BFO_1388 (Alpha-galactosidase); BFO_1459 (O-methyltransferase); BFO_1462 (Hypothetical protein); BFO_1463 (Hypothetical protein); BFO_1464 (Hypothetical protein); BFO_1750 (ROK family protein); BFO_1751 (Hypothetical protein); BFO_2037 (Hypothetical protein); mro_2 (Aldose 1-epimerase); BFO_2040 (Transporter, major facilitator family protein); galK (Galactokinase); BFO_2058 (Hypothetical protein); BFO_2060 (Identified by match to protein family HMM PF08843); BFO_2061 (Hypothetical protein); BFO_2062 (Hypothetical protein); BFO_2063 (Hypothetical protein); BFO_2064 (Hypothetical protein); BFO_2065 (Hypothetical protein); BFO_2067 (Tat pathway signal sequence domain protein); pgcA (Phosphoglucomutase); BFO_2249 (Hypothetical protein); BFO_2251 (Hypothetical protein); BFO_2252 (Toxin-antitoxin system, toxin component, RelE family); BFO_2253 (DNA-binding helix-turn-helix protein); BFO_2285 (Putative unsaturated glucuronyl hydrolase); kduI (4-deoxy-L-threo-5-hexosulose-uronate ketol-isomerase); BFO_2289 (Putative lipoprotein); BFO_2291 (Heparinase II/III-like protein); BFO_2292 (Carbohydrate kinase, PfkB family); gno (Gluconate 5-dehydrogenase); BFO_2294 (KDPG and KHG aldolase); BFO_2295 (Transporter, major facilitator family protein); BFO_2526 (Identified by match to protein family HMM PF05336); BFO_2553 (Glycosyl hydrolase family 2, sugar binding domain protein); BFO_2803 (O-Glycosyl hydrolase family 30); BFO_2804 (Hypothetical protein); BFO_2805 (Hydrolase, NUDIX family); BFO_2806 (Carbohydrate kinase, FGGY family protein); xylA (Xylose isomerase); BFO_2808 (MFS transporter, SP family); BFO_2966 (O-Glycosyl hydrolase family 30); BFO_2968 (Glycosyl hydrolase family 2, sugar binding domain protein); BFO_3112 (Carbohydrate binding domain protein); BFO_3307 (Oxidoreductase, short chain dehydrogenase/reductase family protein); BFO_3308 (Carbohydrate kinase, PfkB family); BFO_3309 (Hypothetical protein)
Mixed, incl. Galactose metabolism, and Pentose and glucuronate interconversions: BFO_0214 (Putative rhamnulose-1-phosphate aldolase); BFO_0215 (L-rhamnose-proton symport protein (RhaT)); rhaA (L-rhamnose isomerase); BFO_0217 (Carbohydrate kinase, FGGY family protein); BFO_0300 (Putative beta-galactosidase); BFO_0450 (Putative beta-galactosidase); BFO_0783 (Putative glucose-1-phosphatase); mro_1 (Aldose 1-epimerase); BFO_0991 (Putative glucokinase); BFO_1155 (Na/Pi-cotransporter II-like protein); uxaC (Glucuronate isomerase); BFO_1158 (Hypothetical protein); BFO_1381 (Glycosyl hydrolase family 2, sugar binding domain protein); BFO_1388 (Alpha-galactosidase); BFO_1459 (O-methyltransferase); BFO_1462 (Hypothetical protein); BFO_1463 (Hypothetical protein); BFO_1464 (Hypothetical protein); BFO_1750 (ROK family protein); BFO_1751 (Hypothetical protein); BFO_2037 (Hypothetical protein); mro_2 (Aldose 1-epimerase); BFO_2040 (Transporter, major facilitator family protein); galK (Galactokinase); pgcA (Phosphoglucomutase); BFO_2285 (Putative unsaturated glucuronyl hydrolase); kduI (4-deoxy-L-threo-5-hexosulose-uronate ketol-isomerase); BFO_2289 (Putative lipoprotein); BFO_2291 (Heparinase II/III-like protein); BFO_2292 (Carbohydrate kinase, PfkB family); gno (Gluconate 5-dehydrogenase); BFO_2294 (KDPG and KHG aldolase); BFO_2295 (Transporter, major facilitator family protein); BFO_2526 (Identified by match to protein family HMM PF05336); BFO_2553 (Glycosyl hydrolase family 2, sugar binding domain protein); BFO_2803 (O-Glycosyl hydrolase family 30); BFO_2804 (Hypothetical protein); BFO_2805 (Hydrolase, NUDIX family); BFO_2806 (Carbohydrate kinase, FGGY family protein); xylA (Xylose isomerase); BFO_2808 (MFS transporter, SP family); BFO_2966 (O-Glycosyl hydrolase family 30); BFO_2968 (Glycosyl hydrolase family 2, sugar binding domain protein); BFO_3112 (Carbohydrate binding domain protein); BFO_3307 (Oxidoreductase, short chain dehydrogenase/reductase family protein); BFO_3308 (Carbohydrate kinase, PfkB family); BFO_3309 (Hypothetical protein)
Mixed, incl. Galactose metabolism, and Pentose and glucuronate interconversions: BFO_0214 (Putative rhamnulose-1-phosphate aldolase); BFO_0215 (L-rhamnose-proton symport protein (RhaT)); rhaA (L-rhamnose isomerase); BFO_0217 (Carbohydrate kinase, FGGY family protein); BFO_0300 (Putative beta-galactosidase); BFO_0450 (Putative beta-galactosidase); BFO_0783 (Putative glucose-1-phosphatase); mro_1 (Aldose 1-epimerase); BFO_0991 (Putative glucokinase); BFO_1155 (Na/Pi-cotransporter II-like protein); uxaC (Glucuronate isomerase); BFO_1158 (Hypothetical protein); BFO_1381 (Glycosyl hydrolase family 2, sugar binding domain protein); BFO_1388 (Alpha-galactosidase); BFO_1459 (O-methyltransferase); BFO_2037 (Hypothetical protein); mro_2 (Aldose 1-epimerase); BFO_2040 (Transporter, major facilitator family protein); galK (Galactokinase); pgcA (Phosphoglucomutase); BFO_2285 (Putative unsaturated glucuronyl hydrolase); kduI (4-deoxy-L-threo-5-hexosulose-uronate ketol-isomerase); BFO_2289 (Putative lipoprotein); BFO_2291 (Heparinase II/III-like protein); BFO_2292 (Carbohydrate kinase, PfkB family); gno (Gluconate 5-dehydrogenase); BFO_2294 (KDPG and KHG aldolase); BFO_2295 (Transporter, major facilitator family protein); BFO_2526 (Identified by match to protein family HMM PF05336); BFO_2553 (Glycosyl hydrolase family 2, sugar binding domain protein); BFO_2803 (O-Glycosyl hydrolase family 30); BFO_2804 (Hypothetical protein); BFO_2805 (Hydrolase, NUDIX family); BFO_2806 (Carbohydrate kinase, FGGY family protein); xylA (Xylose isomerase); BFO_2808 (MFS transporter, SP family); BFO_2966 (O-Glycosyl hydrolase family 30); BFO_2968 (Glycosyl hydrolase family 2, sugar binding domain protein); BFO_3112 (Carbohydrate binding domain protein); BFO_3307 (Oxidoreductase, short chain dehydrogenase/reductase family protein); BFO_3308 (Carbohydrate kinase, PfkB family); BFO_3309 (Hypothetical protein)
Mixed, incl. Galactose metabolism, and Rhamnose metabolic process: BFO_0214 (Putative rhamnulose-1-phosphate aldolase); BFO_0215 (L-rhamnose-proton symport protein (RhaT)); rhaA (L-rhamnose isomerase); BFO_0217 (Carbohydrate kinase, FGGY family protein); BFO_0300 (Putative beta-galactosidase); BFO_0450 (Putative beta-galactosidase); BFO_0783 (Putative glucose-1-phosphatase); mro_1 (Aldose 1-epimerase); BFO_0991 (Putative glucokinase); BFO_1381 (Glycosyl hydrolase family 2, sugar binding domain protein); BFO_1388 (Alpha-galactosidase); mro_2 (Aldose 1-epimerase); BFO_2040 (Transporter, major facilitator family protein); galK (Galactokinase); pgcA (Phosphoglucomutase); BFO_2526 (Identified by match to protein family HMM PF05336); BFO_2553 (Glycosyl hydrolase family 2, sugar binding domain protein); BFO_2803 (O-Glycosyl hydrolase family 30); BFO_2804 (Hypothetical protein); BFO_2805 (Hydrolase, NUDIX family); BFO_2806 (Carbohydrate kinase, FGGY family protein); xylA (Xylose isomerase); BFO_2808 (MFS transporter, SP family); BFO_2966 (O-Glycosyl hydrolase family 30); BFO_2968 (Glycosyl hydrolase family 2, sugar binding domain protein)
Sphingolipid metabolism, and Aldose 1-epimerase: BFO_0300 (Putative beta-galactosidase); BFO_0450 (Putative beta-galactosidase); mro_1 (Aldose 1-epimerase); BFO_1381 (Glycosyl hydrolase family 2, sugar binding domain protein); BFO_1388 (Alpha-galactosidase); mro_2 (Aldose 1-epimerase); galK (Galactokinase); BFO_2553 (Glycosyl hydrolase family 2, sugar binding domain protein); BFO_2803 (O-Glycosyl hydrolase family 30); BFO_2966 (O-Glycosyl hydrolase family 30); BFO_2968 (Glycosyl hydrolase family 2, sugar binding domain protein)
Galactose mutarotase-like domain superfamily, and GHMP kinases C terminal: BFO_0300 (Putative beta-galactosidase); mro_1 (Aldose 1-epimerase); BFO_1381 (Glycosyl hydrolase family 2, sugar binding domain protein); BFO_1388 (Alpha-galactosidase); mro_2 (Aldose 1-epimerase); galK (Galactokinase)
Sphingolipid metabolism: BFO_0450 (Putative beta-galactosidase); BFO_2553 (Glycosyl hydrolase family 2, sugar binding domain protein); BFO_2803 (O-Glycosyl hydrolase family 30); BFO_2966 (O-Glycosyl hydrolase family 30); BFO_2968 (Glycosyl hydrolase family 2, sugar binding domain protein)
Mixed, incl. Rhamnose metabolic process, and Carbohydrate kinase, FGGY, N-terminal: BFO_0214 (Putative rhamnulose-1-phosphate aldolase); BFO_0215 (L-rhamnose-proton symport protein (RhaT)); rhaA (L-rhamnose isomerase); BFO_0217 (Carbohydrate kinase, FGGY family protein); BFO_2040 (Transporter, major facilitator family protein); BFO_2526 (Identified by match to protein family HMM PF05336); BFO_2804 (Hypothetical protein); BFO_2805 (Hydrolase, NUDIX family); BFO_2806 (Carbohydrate kinase, FGGY family protein); xylA (Xylose isomerase); BFO_2808 (MFS transporter, SP family)
Rhamnose metabolic process, and Carbohydrate transport: BFO_0214 (Putative rhamnulose-1-phosphate aldolase); BFO_0215 (L-rhamnose-proton symport protein (RhaT)); rhaA (L-rhamnose isomerase); BFO_0217 (Carbohydrate kinase, FGGY family protein); BFO_2040 (Transporter, major facilitator family protein); BFO_2526 (Identified by match to protein family HMM PF05336)
Mixed, incl. Monooxygenase activity, and Carbohydrate kinase, FGGY, N-terminal: BFO_2804 (Hypothetical protein); BFO_2805 (Hydrolase, NUDIX family); BFO_2806 (Carbohydrate kinase, FGGY family protein); xylA (Xylose isomerase); BFO_2808 (MFS transporter, SP family)
Mixed, incl. Carbohydrate kinase PfkB, and KR domain: BFO_1459 (O-methyltransferase); BFO_2285 (Putative unsaturated glucuronyl hydrolase); kduI (4-deoxy-L-threo-5-hexosulose-uronate ketol-isomerase); BFO_2289 (Putative lipoprotein); BFO_2291 (Heparinase II/III-like protein); BFO_2292 (Carbohydrate kinase, PfkB family); gno (Gluconate 5-dehydrogenase); BFO_2294 (KDPG and KHG aldolase); BFO_2295 (Transporter, major facilitator family protein); BFO_3307 (Oxidoreductase, short chain dehydrogenase/reductase family protein); BFO_3308 (Carbohydrate kinase, PfkB family); BFO_3309 (Hypothetical protein)
Mixed, incl. Chondroitin AC/alginate lyase, and Major facilitator superfamily domain: BFO_2285 (Putative unsaturated glucuronyl hydrolase); kduI (4-deoxy-L-threo-5-hexosulose-uronate ketol-isomerase); BFO_2289 (Putative lipoprotein); BFO_2291 (Heparinase II/III-like protein); BFO_2295 (Transporter, major facilitator family protein)
Carbohydrate kinase PfkB, and KR domain: BFO_2292 (Carbohydrate kinase, PfkB family); BFO_2294 (KDPG and KHG aldolase); BFO_3307 (Oxidoreductase, short chain dehydrogenase/reductase family protein); BFO_3308 (Carbohydrate kinase, PfkB family); BFO_3309 (Hypothetical protein)
Mixed, incl. Toxin-antitoxin complex, and Haloacid dehalogenase-like hydrolase: BFO_2058 (Hypothetical protein); BFO_2060 (Identified by match to protein family HMM PF08843); BFO_2061 (Hypothetical protein); BFO_2062 (Hypothetical protein); BFO_2063 (Hypothetical protein); BFO_2064 (Hypothetical protein); BFO_2065 (Hypothetical protein); BFO_2067 (Tat pathway signal sequence domain protein); BFO_2249 (Hypothetical protein); BFO_2251 (Hypothetical protein); BFO_2252 (Toxin-antitoxin system, toxin component, RelE family); BFO_2253 (DNA-binding helix-turn-helix protein)
Mixed, incl. Haloacid dehalogenase-like hydrolase, and Transcription cis-regulatory region binding: BFO_2060 (Identified by match to protein family HMM PF08843); BFO_2061 (Hypothetical protein); BFO_2062 (Hypothetical protein); BFO_2063 (Hypothetical protein); BFO_2064 (Hypothetical protein); BFO_2065 (Hypothetical protein)
Mixed, incl. Haloacid dehalogenase-like hydrolase, and Xenobiotic transport: BFO_2554 (HAD hydrolase, family IA, variant 3); BFO_2555 (Hypothetical protein); BFO_2559 (Hypothetical protein); BFO_2560 (Identified by match to protein family HMM PF01554); BFO_2561 (Hypothetical protein)
Mostly uncharacterized, incl. Cysteine-type peptidase activity, and Histidine kinase: mscL (Large conductance mechanosensitive channel protein); nhaA (Na+/H+ antiporter NhaA); BFO_0146 (LytTr DNA-binding domain protein); BFO_0147 (Histidine kinase); BFO_0148 (Hypothetical protein); BFO_1371 (Hypothetical protein); BFO_1474 (Hypothetical protein); BFO_1475 (Hypothetical protein); BFO_2047 (Histidine kinase); BFO_2048 (Response regulator receiver domain protein); BFO_2511 (Repeat protein); BFO_2512 (Hypothetical protein); BFO_2544 (Hypothetical protein); BFO_2545 (Hypothetical protein); BFO_2546 (Outer membrane protein); BFO_2617 (Hypothetical protein); BFO_2619 (Peptidase, C69 family); BFO_2620 (Hypothetical protein); BFO_2622 (Hypothetical protein); BFO_2661 (Hypothetical protein); BFO_2662 (Putative lipoprotein); BFO_2663 (Hypothetical protein); BFO_2664 (Hypothetical protein); BFO_2734 (Hypothetical protein); BFO_2818 (Peptidase C10 family); BFO_2819 (Putative lipoprotein); BFO_2820 (Hypothetical protein); BFO_2918 (Hypothetical protein); BFO_2919 (NAD dependent epimerase/dehydratase family protein); BFO_2920 (Identified by match to protein family HMM PF01569); BFO_2922 (Identified by match to protein family HMM PF01569)
Mixed, incl. Peptidase C10 family, and Outer membrane protein/outer membrane enzyme PagP, beta-barrel: BFO_0148 (Hypothetical protein); BFO_1474 (Hypothetical protein); BFO_1475 (Hypothetical protein); BFO_2511 (Repeat protein); BFO_2512 (Hypothetical protein); BFO_2544 (Hypothetical protein); BFO_2545 (Hypothetical protein); BFO_2546 (Outer membrane protein); BFO_2617 (Hypothetical protein); BFO_2619 (Peptidase, C69 family); BFO_2620 (Hypothetical protein); BFO_2622 (Hypothetical protein); BFO_2734 (Hypothetical protein); BFO_2818 (Peptidase C10 family); BFO_2819 (Putative lipoprotein); BFO_2820 (Hypothetical protein)
Mixed, incl. Chaperone protein Skp, and Listeria/Bacterioides repeat: BFO_0148 (Hypothetical protein); BFO_2511 (Repeat protein); BFO_2512 (Hypothetical protein); BFO_2544 (Hypothetical protein); BFO_2545 (Hypothetical protein); BFO_2546 (Outer membrane protein); BFO_2734 (Hypothetical protein)
Peptidase C10 family, and Lipoprotein: BFO_1474 (Hypothetical protein); BFO_1475 (Hypothetical protein); BFO_2818 (Peptidase C10 family); BFO_2819 (Putative lipoprotein); BFO_2820 (Hypothetical protein)
Mixed, incl. Histidine kinase, and Transcriptional regulatory protein LytR-like: mscL (Large conductance mechanosensitive channel protein); nhaA (Na+/H+ antiporter NhaA); BFO_0146 (LytTr DNA-binding domain protein); BFO_0147 (Histidine kinase); BFO_1371 (Hypothetical protein); BFO_2047 (Histidine kinase); BFO_2048 (Response regulator receiver domain protein); BFO_2661 (Hypothetical protein); BFO_2662 (Putative lipoprotein); BFO_2663 (Hypothetical protein); BFO_2664 (Hypothetical protein); BFO_2918 (Hypothetical protein); BFO_2919 (NAD dependent epimerase/dehydratase family protein); BFO_2920 (Identified by match to protein family HMM PF01569); BFO_2922 (Identified by match to protein family HMM PF01569)
